Organism: Anaerobutyricum hallii. Proteins placed by automatic annotation (unreviewed entries).

Other members. Genes: EHLA_2443 (A0A285PUR8), DW833_10775 (A0A414B465)

Pathway: sucrose metabolism (glycan biosynthesis) in Anaerobutyricum hallii.
